Organism: Hydrococcus rivularis NIES-593. Proteins placed by automatic annotation (unreviewed entries).

Sub-pathway: 7,8-dihydroneopterin triphosphate from GTP
Step 1 of 1: GTP cyclohydrolase I (EC 3.5.4.16). Genes: folE (NIES593_17630, A0A1U7HBB6), folE (NIES593_14420, A0A1U7HE33)
  GTP + H2O = 7,8-dihydroneopterin 3'-triphosphate + formate + H(+) [RHEA:17473]

Pathway: 7,8-dihydroneopterin triphosphate biosynthesis (cofactor biosynthesis) in Hydrococcus rivularis NIES-593.
